Pathway: alpha-Linolenic acid metabolism - Pusillimonas sp. T7-7
KEGG pathway put00592
Organism: Pusillimonas sp. T7-7 (Prokaryotes > Bacteria > Betaproteobacteria > Pusillimonas)
The steps and any description are KEGG's general ones. This genome's genes are matched to them by orthology.
Only part of this genome's gene assignments is listed here.
Class: Metabolism > Lipid metabolism

## Reactions
- 3-Oxo-OPC8-CoA => OPC6-CoA. OPC6-CoA + Acetyl-CoA <=> CoA + 3-Oxo-OPC8-CoA (R07891, EC 2.3.1.16). Catalysed by acetyl-CoA acyltransferase: PT7_3151.
- 3-Oxo-OPC6-CoA => OPC4-CoA. OPC4-CoA + Acetyl-CoA <=> CoA + 3-Oxo-OPC6-CoA (R07895, EC 2.3.1.16). Catalysed by acetyl-CoA acyltransferase: PT7_3151.
- 3-Oxo-OPC4-CoA => (+)-7-Isojasmonic acid CoA. (+)-7-Isojasmonic acid CoA + Acetyl-CoA <=> CoA + 3-Oxo-OPC4-CoA (R07899, EC 2.3.1.16). Catalysed by acetyl-CoA acyltransferase: PT7_3151.
